# Riboflavin metabolism - Niallia taxi
KEGG pathway ntx00740
Organism: Niallia taxi (Prokaryotes > Bacteria > Bacilli > Niallia)
Derived from the reference map by orthology, which does not show that the pathway is active here.
Class: Metabolism > Metabolism of cofactors and vitamins

[Riboflavin biosynthesis, plants and bacteria, GTP => riboflavin/FMN/FAD (module M00125, partly present)]
(1) GTP => 2,5-Diamino-6-(5-phospho-D-ribosylamino)pyrimidin-4(3H)-one. GTP + 4 H2O <=> Formate + 2,5-Diamino-6-(5-phospho-D-ribosylamino)pyrimidin-4(3H)-one + 2 Orthophosphate (R00425, EC 3.5.4.25). Catalysed by GTP cyclohydrolase II: NQZ71_06155.
(2) 2,5-Diamino-6-(5-phospho-D-ribosylamino)pyrimidin-4(3H)-one => 5-Amino-6-(5'-phosphoribosylamino)uracil. 2,5-Diamino-6-(5-phospho-D-ribosylamino)pyrimidin-4(3H)-one + H2O <=> 5-Amino-6-(5'-phosphoribosylamino)uracil + Ammonia (R03459, EC 3.5.4.26). Catalysed by diaminohydroxyphosphoribosylaminopyrimidine deaminase / 5-amino-6-(5-phosphoribosylamino)uracil reductase: ribD (NQZ71_06160).
(3) 5-Amino-6-(5'-phosphoribosylamino)uracil => 5-Amino-6-(5'-phospho-D-ribitylamino)uracil. 5-Amino-6-(5'-phospho-D-ribitylamino)uracil + NADP+ <=> 5-Amino-6-(5'-phosphoribosylamino)uracil + NADPH + H+ (R03458, EC 1.1.1.193). Catalysed by diaminohydroxyphosphoribosylaminopyrimidine deaminase / 5-amino-6-(5-phosphoribosylamino)uracil reductase: ribD.
(4) 5-Amino-6-(5'-phospho-D-ribitylamino)uracil => 5-Amino-6-(1-D-ribitylamino)uracil. 5-Amino-6-(5'-phospho-D-ribitylamino)uracil + H2O <=> 5-Amino-6-(1-D-ribitylamino)uracil + Orthophosphate (R07280, EC 3.1.3.104). Catalysed by 5-amino-6-(5-phospho-D-ribitylamino)uracil phosphatase: NQZ71_17520.
(5) New starting compound: D-Ribulose 5-phosphate => L-3,4-Dihydroxybutan-2-one 4-phosphate. Reaction R07281. No gene is listed for this step.
(6) 5-Amino-6-(1-D-ribitylamino)uracil + L-3,4-Dihydroxybutan-2-one 4-phosphate => 6,7-Dimethyl-8-(D-ribityl)lumazine. 5-Amino-6-(1-D-ribitylamino)uracil + L-3,4-Dihydroxybutan-2-one 4-phosphate <=> 6,7-Dimethyl-8-(D-ribityl)lumazine + 2 H2O + Orthophosphate (R04457, EC 2.5.1.78). Catalysed by 6,7-dimethyl-8-ribityllumazine synthase: ribE (NQZ71_09980).
(7) 6,7-Dimethyl-8-(D-ribityl)lumazine => Riboflavin. 2 6,7-Dimethyl-8-(D-ribityl)lumazine <=> Riboflavin + 5-Amino-6-(1-D-ribitylamino)uracil (R00066, EC 2.5.1.9). Catalysed by riboflavin synthase: ribE (NQZ71_09970).
(8) Riboflavin => FMN. ATP + Riboflavin <=> ADP + FMN (R00549, EC 2.7.1.26). Catalysed by riboflavin kinase / FMN adenylyltransferase: ribF (NQZ71_14660).
(9) FMN => FAD. ATP + FMN <=> Diphosphate + FAD (R00161, EC 2.7.7.2). Catalysed by riboflavin kinase / FMN adenylyltransferase: ribF.

[Further reactions]
  FMN => Reduced FMN. Reduced FMN + NAD+ <=> FMN + NADH + H+ (R05705, EC 1.5.1.39). Catalysed by FMN reductase [NAD(P)H]: NQZ71_06260.
  FMN => Reduced FMN. Reduced FMN + NADP+ <=> FMN + NADPH + H+ (R05706, EC 1.5.1.38, 1.5.1.39). Catalysed by FMN reductase: ssuE (NQZ71_23930); FMN reductase (NADPH): nfsA (NQZ71_18270), nfsA (NQZ71_26100); FMN reductase [NAD(P)H]: NQZ71_06260.
  FAD => FADH2. FAD + NADPH + H+ <=> FADH2 + NADP+ (R09520, EC 1.5.1.45). Catalysed by FAD reductase [NAD(P)H]: NQZ71_16505.
  FAD => FADH2. FADH2 + NAD+ <=> FAD + NADH + H+ (R09748, EC 1.5.1.45). Catalysed by FAD reductase [NAD(P)H]: NQZ71_16505.
  Dimethylallyl diphosphate => Dimethylallyl phosphate. Dimethylallyl diphosphate + H2O <=> Dimethylallyl phosphate + Orthophosphate (R12896, EC 3.6.1.-). Catalysed by ADP-ribose diphosphatase: NQZ71_08915.
  Prenol => Dimethylallyl phosphate. Prenol + ATP <=> Dimethylallyl phosphate + ADP (R12897, EC 2.7.1.-). Catalysed by hydroxyethylthiazole kinase: thiM (NQZ71_10660).

[Compounds on the reference map, across all species]
FAD; GTP; FMN; D-Ribulose 5-phosphate; Dimethylallyl diphosphate; Riboflavin; Ribitol; Reduced riboflavin; 5-Amino-6-(5'-phosphoribosylamino)uracil; 2,5-Diamino-6-(5-phospho-D-ribosylamino)pyrimidin-4(3H)-one; FADH2; Prenol; Lumichrome; Reduced FMN; Dimethylbenzimidazole; 6,7-Dimethyl-8-(D-ribityl)lumazine; 5-Amino-6-(5'-phospho-D-ribitylamino)uracil; 5-Amino-6-(1-D-ribitylamino)uracil; 7-Hydroxy-6-methyl-8-ribityllumazine; L-3,4-Dihydroxybutan-2-one 4-phosphate; 2-Amino-5-formylamino-6-(5-phospho-D-ribosylamino)pyrimidin-4(3H)-one; 2,5-Diamino-6-(5-phospho-D-ribitylamino)pyrimidin-4(3H)-one; Dimethylallyl phosphate; Prenylated FMNH2

[Related pathways]
  Pentose phosphate pathway; Pentose and glucuronate interconversions; Purine metabolism; Porphyrin metabolism; Terpenoid backbone biosynthesis
